Glycolysis/gluconeogenesis in Bacteroides dorei CL02T00C15
Subsystem of AGORA2 Bacteroides dorei CL02T00C15, a genome-scale metabolic model of Bacteroides dorei CL02T00C15, version 2.01. It holds 31 reactions and 53 genes.

1. alpha-D-Hexose 1-phosphate 1,6-phosphomutase
   alpha-D-Hexose 1-phosphate ⇌ alpha-D-Hexose 6-phosphate  (cytosol)
   Genes: GKD17_RS15660 or HMPREF1063_RS17380

2. alcohol dehydrogenase (ethanol), EC 1.1.1.1, 1.1.1.71
   Ethanol + NAD+ ⇌ Acetaldehyde + H+ + NADH  (cytosol)
   Genes: (WP_007845947.1 or GKD17_RS19940 or HMPREF1063_RS09345) or (GKD17_RS19940 or WP_007845947.1 or HMPREF1063_RS09345)

3. Aldehyde Dehydrogenase (Acetaldehyde, NAD), EC 1.2.1.3, 1.2.1.5
   Acetaldehyde + H2O + NAD+ → Acetate + 2 H+ + NADH  (cytosol)
   Genes: WP_007840554.1

4. Acetyl Coenzyme A Synthetase, EC 6.2.1.1
   Acetate + ATP + CoA → Acetyl-CoA + AMP + Diphosphate  (cytosol)

5. pyruvate dehydrogenase (dihydrolipoamide) reversible, EC 2.3.1.12
   S-Acetyldihydrolipoamide + CoA ⇌ Acetyl-CoA + dihydrolipoamide  (cytosol)
   Genes: HMPREF1063_RS19925

6. pyruvate dehydrogenase (dihydrolipoamide dehydrogenase), EC 1.8.1.4
   dihydrolipoamide + NAD+ → H+ + lipoamide + NADH  (cytosol)
   Genes: HMPREF1063_RS11000 or HMPREF1063_RS19915

7. aldehyde dehydrogenase D glyceraldehyde NAD
   D-Glyceraldehyde + H2O + NAD+ → D-glycerate + 2 H+ + NADH  (cytosol)
   Genes: WP_007840554.1

8. Enolase, EC 4.2.1.11
   D-Glycerate 2-phosphate ⇌ H2O + Phosphoenolpyruvate  (cytosol)
   Genes: 997875.3.278_3.peg or 997875.3.3313_3.peg

9. Pyruvate Kinase, EC 2.7.1.40
   ADP + H+ + Phosphoenolpyruvate → ATP + Pyruvate  (cytosol)
   Genes: 997875.3.3248_36.peg

10. Pyruvate,phosphate dikinase., EC 2.7.9.1
   ATP + phosphate + Pyruvate → AMP + H+ + Phosphoenolpyruvate + Diphosphate  (cytosol)
   Genes: HMPREF1063_RS06790 or WP_008654694.1

11. phosphoenolpyruvate synthase, EC 2.7.9.2
   ATP + H2O + Pyruvate → AMP + 2 H+ + Phosphoenolpyruvate + phosphate  (cytosol)
   Genes: GKD17_RS17470 or HMPREF1063_RS13510

12. fructose-1-phosphate kinase, EC 2.7.1.56
   ATP + D-Fructose 1-phosphate → ADP + D-Fructose 1,6-bisphosphate + H+  (cytosol)
   Genes: HMPREF1063_RS21545 or galK

13. Fructose-Bisphosphate Aldolase, EC 4.1.2.13
   D-Fructose 1,6-bisphosphate ⇌ Dihydroxyacetone phosphate + Glyceraldehyde 3-phosphate  (cytosol)
   Genes: 997875.3.1191_4.peg or 997875.3.419_4.peg or 997875.3.5226_5.peg

14. Triose-Phosphate Isomerase, EC 5.3.1.1
   Dihydroxyacetone phosphate ⇌ Glyceraldehyde 3-phosphate  (cytosol)
   Genes: 997875.3.3485_45.peg

15. Glyceraldehyde-3-Phosphate Dehydrogenase, EC 1.2.1.12, 1.2.1.59
   Glyceraldehyde 3-phosphate + NAD+ + phosphate ⇌ 3-Phospho-D-glyceroyl phosphate + H+ + NADH  (cytosol)

16. Diphosphoglyceromutase, EC 5.4.2.4
   3-Phospho-D-glyceroyl phosphate ⇌ 2,3-bisphosphonato-D-glycerate(5-) + H+  (cytosol)
   Genes: HMPREF1063_RS17925

17. Phosphoglycerate Kinase, EC 2.7.2.3
   3-Phospho-D-glycerate + ATP ⇌ 3-Phospho-D-glyceroyl phosphate + ADP  (cytosol)
   Genes: 997875.3.812_30.peg

18. Fructose-Bisphosphatase, EC 3.1.3.11
   D-Fructose 1,6-bisphosphate + H2O → D-Fructose 6-phosphate + phosphate  (cytosol)
   Genes: 997875.3.25_9.peg

19. beta-D-Glucose 6-phosphate ketol-isomerase, EC 5.3.1.9
   beta-D-glucose 6-phosphate ⇌ D-Fructose 6-phosphate  (cytosol)
   Genes: HMPREF1063_RS17375 or GKD17_RS15655

20. Phosphofructokinase, EC 2.7.1.11
   ATP + D-Fructose 6-phosphate → ADP + D-Fructose 1,6-bisphosphate + H+  (cytosol)
   Genes: 997875.3.1100_22.peg or 997875.3.1137_22.peg or 997875.3.3149_22.peg or 997875.3.423_22.peg

21. Pyrophosphate--fructose 6-phosphate 1-phosphotransferase, beta subunit (EC 2.7.1.90)
   D-Fructose 6-phosphate + Diphosphate → D-Fructose 1,6-bisphosphate + H+ + phosphate  (cytosol)
   Genes: 997875.3.701_26.peg

22. Glucose-6-Phosphate Isomerase, EC 5.3.1.9
   D-Glucose 6-phosphate ⇌ D-Fructose 6-phosphate  (cytosol)
   Genes: 997875.3.1581_27.peg

23. aldose 1-epimerase (glucose), reversible, EC 5.1.3.3
   beta D-glucose ⇌ D-glucose  (cytosol)
   Genes: HMPREF1063_RS03600 or HMPREF1063_RS21555 or HMPREF1063_RS21540 or HMPREF1063_RS20970 or HMPREF1063_RS09280 or GKD17_RS13890

24. Hexokinase (D-Glucose:ATP), EC 2.7.1.1, 2.7.1.2
   ATP + D-glucose → ADP + D-Glucose 6-phosphate + H+  (cytosol)
   Genes: GKD17_RS17185 or HMPREF1063_RS18795

25. alpha-D-Glucose 6-phosphate ketol-isomerase, EC 5.3.1.9
   D-Glucose 6-phosphate ⇌ beta-D-glucose 6-phosphate  (cytosol)
   Genes: GKD17_RS15655 or HMPREF1063_RS17375

26. phosphoglucomutase, EC 5.4.2.2
   beta D-Glucose 1-phosphate ⇌ beta-D-glucose 6-phosphate  (cytosol)
   Genes: (HMPREF1063_RS17380 or GKD17_RS15660) or (GKD17_RS15660 or HMPREF1063_RS17380)

27. Phosphoglucomutase, EC 5.4.2.2, 5.4.2.5, 5.4.2.8
   D-Glucose 1-phosphate ⇌ D-Glucose 6-phosphate  (cytosol)
   Genes: (GKD17_RS13900 or HMPREF1063_RS03875) or (GKD17_RS15660 or HMPREF1063_RS17380)

28. ATPD-glucose 6-phosphotransferase, EC 2.7.1.1
   ATP + beta D-glucose → ADP + beta-D-glucose 6-phosphate + H+  (cytosol)
   Genes: GKD17_RS17185 or HMPREF1063_RS18795

29. 3-Phospho-D-erythronate hydro-lyase
   3-Phospho-D-erythronate ⇌ H2O + Phosphoenol-4-deoxy-3-tetrulosonate  (cytosol)
   Genes: HMPREF1063_RS22110 or WP_007845304.1

30. Phosphofructokinase, EC 2.7.1.11
   ATP + D-Tagatose 6-phosphate → ADP + H+ + D-Tagatose 1,6-biphosphate  (cytosol)
   Genes: (pfkA or HMPREF1063_RS22640 or HMPREF1063_RS10600 or pfkA or HMPREF1063_RS19560 or HMPREF1063_RS19395 or GKD17_RS21675) or (HMPREF1063_RS21545 or galK)

31. Phosphoglycerate Mutase, EC 5.4.2.1, 5.4.2.11, 5.4.2.12
   D-Glycerate 2-phosphate ⇌ 3-Phospho-D-glycerate  (cytosol)
   Genes: 997875.3.1190_33.peg or 997875.3.420_33.peg

Genes: GKD17_RS15660, HMPREF1063_RS17380, WP_007845947.1, GKD17_RS19940, HMPREF1063_RS09345, WP_007840554.1, HMPREF1063_RS17925, 997875.3.278_3.peg, 997875.3.3313_3.peg, 997875.3.1191_4.peg, 997875.3.419_4.peg, 997875.3.5226_5.peg, 997875.3.25_9.peg, HMPREF1063_RS21545, galK, GKD17_RS15655, HMPREF1063_RS17375, HMPREF1063_RS03600, HMPREF1063_RS21555, HMPREF1063_RS21540, HMPREF1063_RS20970, HMPREF1063_RS09280, GKD17_RS13890, GKD17_RS17185, HMPREF1063_RS18795, HMPREF1063_RS19925, HMPREF1063_RS11000, HMPREF1063_RS19915, HMPREF1063_RS22110, WP_007845304.1, 997875.3.1100_22.peg, 997875.3.1137_22.peg, 997875.3.3149_22.peg, 997875.3.423_22.peg, 997875.3.701_26.peg, pfkA, HMPREF1063_RS22640, HMPREF1063_RS10600, HMPREF1063_RS19560, HMPREF1063_RS19395, GKD17_RS21675, 997875.3.1581_27.peg, 997875.3.812_30.peg, 997875.3.1190_33.peg, 997875.3.420_33.peg, GKD17_RS13900, HMPREF1063_RS03875, HMPREF1063_RS06790, WP_008654694.1, GKD17_RS17470, HMPREF1063_RS13510, 997875.3.3248_36.peg, 997875.3.3485_45.peg